A KEGG organism pathway
Organism: Tauraco erythrolophus (red-crested turaco) (Eukaryotes > Animals > Birds > other Neoaves)
Projected from a reference pathway through KEGG orthologs, so not all of it need apply to this organism.
Only part of this genome's gene assignments is listed here.

## Interactions and regulation (reference wiring, genes placed by orthology)
* Key: -> activation, -| inhibition, => induced expression, =| repressed expression, --- binding, -+- dissociation, ..> indirect effect, -/- lost interaction, ... state change.
* COL1A2 group (COL1A2, COL4A4, COL4A2, COL4A1, COL4A6, COL4A5, COL4A3, COL6A2, COL6A6, COL6A3, COL6A1) -> the complex of ITGB1 + ITGA1
* LAMC1 group (LAMC1, LAMB1, LAMA1, LAMA5, LAMA3, LAMA4, LAMB4, LAMC2, LAMC3) -> the complex of ITGB1 + ITGA1
* COL1A2 group -> the complex of ITGA2 + ITGB1
* LAMC1 group -> the complex of ITGA2 + ITGB1
* FN1 -> the complex of ITGA8 + ITGB1
* VTN -> the complex of ITGA8 + ITGB1
* TNC -> the complex of ITGA8 + ITGB1
* the complex of NPNT + FREM1 -> the complex of ITGA8 + ITGB1
* VTN -> the complex of ITGAV + ITGB3
* FN1 -> the complex of ITGAV + ITGB3
* VWF -> the complex of ITGAV + ITGB3
* SPP1 -> the complex of ITGAV + ITGB3
* IBSP -> the complex of ITGAV + ITGB3
* 104375014 [MEPE] -> the complex of ITGAV + ITGB3
* COL1A2 group -> CD44
* CD44 is linked to Hyaluronic acid via Hyaluronic acid
* FN1 -> CD44
* LAMC1 group -> CD44
* COL1A2 group -> SDC1/SDC4
* FN1 -> SDC1/SDC4
* CHAD -> the complex of ITGA2 + ITGB1
* LAMC1 group -> ITGB1
* RELN -> ITGB1
* THBS1 group (THBS1, COMP, THBS3, THBS2) -> ITGB1
* COL1A2 group -> ITGB1
* TNC -> ITGB1
* SPP1 -> ITGB1
* COL1A2 group -> ITGB1
* LAMC1 group -> ITGB1
* TNC -> the complex of ITGAV + ITGB3
* THBS1 group -> the complex of ITGAV + ITGB3
* VTN -> ITGB3
* FN1 -> ITGB3
* VWF -> ITGB3
* THBS1 group -> ITGB3
* THBS1 group -> SDC1/SDC4
* TNC -> SDC1/SDC4
* LAMC1 group -> SV2C/SV2B
* FN1 -> ITGB1
* FN1 -> the complex of ITGA4 + ITGB1
* SPP1 -> the complex of ITGA4 + ITGB1
* COL1A2 group -> ITGB1
* COL1A2 group -> the complex of ITGA11 + ITGB1
* FN1 -> the complex of ITGAV + ITGB1
* VTN -> the complex of ITGAV + ITGB5
* IBSP -> the complex of ITGAV + ITGB5
* SPP1 -> the complex of ITGAV + ITGB5
* FN1 -> the complex of ITGB6 + ITGAV
* THBS1 group -> CD36
* VWF -> the complex of GP9 + GP1BB + 104377742 [GP1BA] + 104377897 [GP5]
* FN1 -> ITGB1
* LAMC1 group -> the complex of ITGA6 + ITGB1
* SPP1 -> the complex of ITGAV + ITGB1
* VTN -> the complex of ITGAV + ITGB1
* TNC -> the complex of ITGB6 + ITGAV
* COL1A2 group -> the complex of ITGB8 + ITGAV
* FN1 -> the complex of ITGB8 + ITGAV
* LAMC1 group -> the complex of ITGB8 + ITGAV
* LAMC1 group -> DAG1
* AGRN -> DAG1
* THBS1 group -> CD47
* LAMC1 group -> ITGB1
* FN1 -> ITGA4
* VTN -> the complex of ITGB8 + ITGAV
* LAMC1 group -> the complex of ITGB4 + ITGA6
* HMMR is linked to Hyaluronic acid via Hyaluronic acid

## Genes
* VWF (104373286): von Willebrand factor [K03900]
* COMP (104380248): cartilage oligomeric matrix protein [K04659]
* THBS3 (104382999): LOW QUALITY PROTEIN: thrombospondin-3-like [K04659]
* THBS2 (104383193): thrombospondin-2 [K04659]
* LAMC1 (104376479): laminin, gamma 1 [K05635]
* LAMB1 (104377700): laminin, beta 1 [K05636]
* LAMA1 (104375492): laminin, alpha 1/2 [K05637]
* FN1 (104378114): fibronectin [K05717]
* ITGB1 (104374037): integrin beta-1 [K05719]
* COL1A2 (104378550): collagen type I alpha [K06236]
* COL4A4 (104372642): collagen alpha-4(IV) chain [K06237]
* COL4A2 (104372734): collagen alpha-2(IV) chain [K06237]
* COL4A1 (104375869): collagen alpha-1(IV) chain-like [K06237]
* COL4A6 (104375879): collagen alpha-6(IV) chain [K06237]
* COL4A5 (104380609): LOW QUALITY PROTEIN: collagen alpha-5(IV) chain-like [K06237]
* COL4A3 (104383022): collagen alpha-3(IV) chain [K06237]
* COL6A2 (104376013): LOW QUALITY PROTEIN: collagen alpha-2(VI) chain [K06238]
* COL6A6 (104378796): LOW QUALITY PROTEIN: collagen alpha-4(VI) chain-like [K06238]
* COL6A3 (104378895): collagen alpha-3(VI) chain [K06238]
* COL6A1 (104384443): collagen alpha-1(VI) chain [K06238]
* LAMA5 (104381710): laminin, alpha 3/5 [K06240]
* LAMA3 (104382948): laminin, alpha 3/5 [K06240]
* LAMA4 (104376147): laminin, alpha 4 [K06241]
* LAMB4 (104380143): laminin, beta 4 [K06245]
* LAMC2 (104376490): laminin, gamma 2 [K06246]
* LAMC3 (104382659): laminin, gamma 3 [K06247]
* CHAD (104380788): chondroadherin [K06248]
* RELN (104384633): reelin [K06249; EC 3.4.21.-]
* SPP1 (104372403): secreted phosphoprotein 1 [K06250]
* VTN (104383020): vitronectin [K06251]
* TNC (104382263): tenascin [K06252]
* IBSP (104375015): integrin binding sialoprotein [K06253]
* AGRN (104374244): agrin [K06254]
* CD44 (104377040): CD44 antigen [K06256]
* SDC1 (104371285): syndecan-1 [K06257]
* SV2C (104372290): synaptic vesicle glycoprotein 2C [K06258]
* SV2B (104379435): synaptic vesicle glycoprotein 2B-like [K06258]
* CD36 (104370677): platelet glycoprotein 4 isoform X1 [K06259]
* 104377897: platelet glycoprotein V [K06260]
* 104377742: platelet glycoprotein Ib alpha chain [K06261]
* GP1BB (104376037): platelet glycoprotein Ib beta chain [K06262]
* GP9 (104371084): platelet glycoprotein IX [K06263]
* DAG1 (104379302): dystroglycan 1 [K06265]
* CD47 (104374869): leukocyte surface antigen CD47 [K06266]
* HMMR (104377063): hyaluronan-mediated motility receptor [K06267]
* ITGA1 (104379244): integrin alpha-1 [K06480]
* ITGA2 (104373798): integrin alpha-2 [K06481]
* ITGA4 (104376687): integrin alpha-4 [K06483]
* ITGA6 (104370240): integrin alpha-6 [K06485]
* ITGAV (104382098): LOW QUALITY PROTEIN: integrin alpha-V [K06487]
* ITGB3 (104383900): integrin beta-3 [K06493]
* ITGB4 (104372128): integrin beta-4 [K06525]
* ITGA8 (104375487): integrin alpha 8 [K06584]
* ITGA11 (104378378): integrin alpha 11 [K06587]
* ITGB5 (104383600): integrin beta-5 [K06588]
* ITGB6 (104373692): integrin beta-6 isoform X1 [K06589]
* ITGB8 (104370544): integrin beta-8 [K06591]
* NPNT (104376749): nephronectin [K06824]
* SDC4 (104382863): syndecan 4 [K16338]
* THBS1 (104370469): thrombospondin-1 [K16857]
* FREM1 (104376245): FRAS1-related extracelluar matrix protein 1/2 [K23380]
* 104375014: matrix extracellular phosphoglycoprotein [K26442]

Name of this pathway: ECM-receptor interaction - Tauraco erythrolophus (red-crested turaco)
KEGG pathway teo04512
Class: Environmental Information Processing > Signaling molecules and interaction
